Methylglyoxal Metabolism in Cellulophaga fucicola DSM 24786
Subsystem of EMBL GEMs Cellulophaga fucicola DSM 24786, a genome-scale metabolic model of Cellulophaga fucicola DSM 24786. It holds 3 reactions and 3 genes.
The model file names no subsystems; reactions are grouped by the subsystem or pathway that their identifiers have in BiGG, VMH, KEGG or MetaCyc, so a group may be only a fragment of its pathway.

reaction | equation | compartment | EC | gene rule | PMID
GLYOX: Hydroxyacylglutathione hydrolase | H2O + (R)-S-Lactoylglutathione => Reduced glutathione + H+ + D-Lactate | cytosol | 3.1.2.6 | WP_072303143.1 | -
MGSA: Methylglyoxal synthase | Dihydroxyacetone phosphate => Methylglyoxal + Phosphate | cytosol | 4.2.3.3 | none (spontaneous) | -
ALR2: Aldose reductase (methylglyoxal) | H+ + Methylglyoxal + Nicotinamide adenine dinucleotide phosphate - reduced => Acetol + Nicotinamide adenine dinucleotide phosphate | cytosol | 1.1.1.- | WP_072302448.1 or WP_072303873.1 | -